Organism: Youhaiella tibetensis fig4, genome GCF_008000755.1 (Alphaproteobacteria); 11 of 16 orthologous groups of one pathway present.

- RsmA, 16S rRNA A1518 and A1519 N6-dimethyltransferase RsmA/KsgA/DIM1 (COG0030; EC 2.1.1.182): FNA67_RS08750 (WP_049704825.1, 279 aa)
  adenosine(1518)/adenosine(1519) in 16S rRNA + 4 S-adenosyl-L-methionine = N(6)-dimethyladenosine(1518)/N(6)-dimethyladenosine(1519) in 16S rRNA + 4 S-adenosyl-L-homocysteine + 4 H(+)
- RsmB, 16S rRNA C967 or C1407 C5-methylase, RsmB/RsmF family (COG0144; EC 2.1.1.176): FNA67_RS08500 (WP_147655744.1, 427 aa), FNA67_RS20555 (WP_147657982.1, 435 aa)
  cytidine(967) in 16S rRNA + S-adenosyl-L-methionine = 5-methylcytidine(967) in 16S rRNA + S-adenosyl-L-homocysteine + H(+)
- RsmD, 16S rRNA G966 N2-methylase RsmD (COG0742; EC 2.1.1.171): FNA67_RS04765 (WP_147655241.1, 185 aa)
  guanosine(966) in 16S rRNA + S-adenosyl-L-methionine = N(2)-methylguanosine(966) in 16S rRNA + S-adenosyl-L-homocysteine + H(+)
- RsmE, 16S rRNA U1498 N3-methylase RsmE (COG1385; EC 2.1.1.193): FNA67_RS05180 (WP_147655300.1, 246 aa)
  uridine(1498) in 16S rRNA + S-adenosyl-L-methionine = N(3)-methyluridine(1498) in 16S rRNA + S-adenosyl-L-homocysteine + H(+)
- RsmG, 16S rRNA G527 N7-methylase RsmG (COG0357; EC 2.1.1.170): FNA67_RS21030 (WP_147658025.1, 216 aa)
  guanosine(527) in 16S rRNA + S-adenosyl-L-methionine = N(7)-methylguanosine(527) in 16S rRNA + S-adenosyl-L-homocysteine
- RmsH, 16S rRNA C1402 N4-methylase RsmH (COG0275; EC 2.1.1.199): FNA67_RS14965 (WP_147656637.1, 329 aa)
  cytidine(1402) in 16S rRNA + S-adenosyl-L-methionine = N(4)-methylcytidine(1402) in 16S rRNA + S-adenosyl-L-homocysteine + H(+)
- RsmI, 16S rRNA C1402 (ribose-2'-O) methylase RsmI (COG0313; EC 2.1.1.198): FNA67_RS21270 (WP_244616416.1, 299 aa)
  cytidine(1402) in 16S rRNA + S-adenosyl-L-methionine = 2'-O-methylcytidine(1402) in 16S rRNA + S-adenosyl-L-homocysteine + H(+)
- RimM, 16S rRNA maturation factor RimM (COG0806): FNA67_RS19780 (WP_147657818.1, 183 aa)
- RsuA, 16S rRNA U516 or 23S rRNA U2605 pseudouridylate synthase RsuA (COG1187; EC 5.4.99.19): FNA67_RS04770 (WP_053167668.1, 543 aa)
  uridine(516) in 16S rRNA = pseudouridine(516) in 16S rRNA
- YbeY, 16S rRNA maturation RNase YbeY (COG0319): FNA67_RS21500 (WP_244616419.1, 135 aa)
- RlmE, 16S rRNA U1369 methylase RlmE/FtsJ (COG0293): FNA67_RS08470 (WP_049704782.1, 237 aa)
Not found in this genome: RsmC (COG2813), IMP4 (COG2136), Nop10 (COG2260), Tsr3 (COG2042), GAR1 (COG3277)

Pathway or system: 16S rRNA modification.
